Organism: Saccharopolyspora hordei. Proteins placed by automatic annotation (unreviewed entries).

Sub-pathway: UDP-alpha-D-glucuronate from UDP-alpha-D-glucose
Step 1 of 1: UDP-glucose 6-dehydrogenase (EC 1.1.1.22). Genes: HNR68_000595 (A0A853ACX3), HNR68_004255 (A0A853AN74)
  UDP-alpha-D-glucose + 2 NAD(+) + H2O = UDP-alpha-D-glucuronate + 2 NADH + 3 H(+) [RHEA:23596]

Pathway: UDP-alpha-D-glucuronate biosynthesis (nucleotide-sugar biosynthesis) in Saccharopolyspora hordei.
